Roseitalea-porphyridii (paromita98/RECONSTRUCTION-OF-GENOME-SCALE-METABOLIC-MODEL): methanogenesis from acetate
Organism: Roseitalea porphyridii
4 reactions and 1 gene.

1. acetyl-CoA:phosphate acetyltransferase, EC 2.3.1.8
   Phosphate + Acetyl-CoA <=> CoA + Acetylphosphate  (cytosol)

2. ATP:acetate phosphotransferase, EC 2.7.2.15, 2.7.2.1
   ATP + Acetate <=> ADP + Acetylphosphate  (cytosol)
   Genes: NZ_CP036532_1_2401420_2402550

3. carbon monoxide dehydrogenase/acetyl-CoA synthase (CODH/ACS), EC 1.2.7.4
   H+ + Acetyl-CoA + H4MPT => CoA + CO + 5-Methyl-H4MPT  (cytosol)

4. carbon-monoxide,water:ferredoxin oxidoreductase, EC 1.2.7.4
   H2O + 2 Oxidizedferredoxin + CO <=> 3 H+ + CO2 + 2 Reducedferredoxin  (cytosol)